Pathway: Sulfur relay system - Alkalihalobacillus sp. LMS39
KEGG pathway alkl04122
Organism: Alkalihalobacillus sp. LMS39 (Prokaryotes > Bacteria > Bacilli > Alkalihalobacillus)
Genes are placed on KEGG's reference pathway by orthology. The organism may not use every step.
Class: Genetic Information Processing > Folding, sorting and degradation

## Interactions and regulation (reference wiring, genes placed by orthology)
* Key: -> activation, -| inhibition, => induced expression, =| repressed expression, --- binding, -+- dissociation, ..> indirect effect, -/- lost interaction, ... state change.
* MM271_07930 [iscS] group (MM271_07930 [iscS], MM271_08140 [iscS], MM271_20045 [iscS], MM271_21425 [iscS]) -> MM271_13630 [TST]
* moaD/MM271_13015 [moaD] --- MM271_12985 [moeB]
* moaD/MM271_13015 [moaD] -> MM271_12995 [MOCS2B]
* MM271_07930 [iscS] group -> MM271_12985 [moeB]
* MM271_07930 [iscS] group -> thiI
* thiI --- MM271_09030 [thiF]/MM271_13030 [thiF]
* thiS -> MM271_09030 [thiF]/MM271_13030 [thiF]

## Genes
* MM271_07930: IscS subfamily cysteine desulfurase [K04487; EC 2.8.1.7]
* MM271_08140: cysteine desulfurase [K04487; EC 2.8.1.7]
* MM271_20045: cysteine desulfurase [K04487; EC 2.8.1.7]
* MM271_21425: cysteine desulfurase [K04487; EC 2.8.1.7]
* MM271_13630: sulfurtransferase [K01011; EC 2.8.1.1, 2.8.1.2]
* mnmA (MM271_08145): tRNA 2-thiouridine(34) synthase MnmA [K00566; EC 2.8.1.13]
* MM271_12995: molybdenum cofactor biosynthesis protein MoaE [K03635; EC 2.8.1.12]
* moaA (MM271_04470): GTP 3',8-cyclase MoaA [K03639; EC 4.1.99.22]
* moaD (MM271_12990): molybdopterin converting factor subunit 1 [K03636]
* MM271_13015: MoaD/ThiS family protein [K03636]
* MM271_12985: ThiF family adenylyltransferase [K21029; EC 2.7.7.80]
* moaC (MM271_19170): cyclic pyranopterin monophosphate synthase MoaC [K03637; EC 4.6.1.17]
* MM271_19165: molybdenum cofactor biosynthesis protein MoaB [K03638; EC 2.7.7.75]
* thiI (MM271_20040): tRNA 4-thiouridine(8) synthase ThiI [K03151; EC 2.8.1.4]
* thiS (MM271_09105): sulfur carrier protein ThiS [K03154]
* MM271_09030: ThiF family adenylyltransferase [K03148; EC 2.7.7.73]
* MM271_13030: ThiF family adenylyltransferase [K03148; EC 2.7.7.73]
